A KEGG organism pathway
Organism: Providencia stuartii MRSN 2154 (Prokaryotes > Bacteria > Enterobacteria > Providencia)
Projected from a reference pathway through KEGG orthologs, so not all of it need apply to this organism.

Reactions
- O-1-Alk-1-enyl-2-acyl-sn-glycero-3-phosphoethanolamine => 1-(1-Alkenyl)-sn-glycero-3-phosphoethanolamine. O-1-Alk-1-enyl-2-acyl-sn-glycero-3-phosphoethanolamine + H2O <=> 1-(1-Alkenyl)-sn-glycero-3-phosphoethanolamine + Carboxylate (R07379, EC 3.1.1.4). Catalysed by phospholipase A1/A2: S70_11815.
- 1-Radyl-2-acyl-sn-glycero-3-phosphocholine => 1-Organyl-2-lyso-sn-glycero-3-phosphocholine. 1-Radyl-2-acyl-sn-glycero-3-phosphocholine + H2O <=> 1-Organyl-2-lyso-sn-glycero-3-phosphocholine + Carboxylate (R07387, EC 3.1.1.4). Catalysed by phospholipase A1/A2: S70_11815.

Compounds on the reference map, across all species
sn-Glycero-3-phosphocholine; Plasmenylcholine; sn-Glycero-3-phosphoethanolamine; 2-Acetyl-1-alkyl-sn-glycero-3-phosphate; 1-Alkyl-sn-glycerol; 1-Alkyl-2-acylglycerol; Acylglycerone phosphate; 1-Alkenyl-2-acylglycerol; O-Alkylglycerone phosphate; 1-Alkyl-2-acetyl-sn-glycerol; 1-Alkyl-sn-glycero-3-phosphate; 1-Organyl-2-lyso-sn-glycero-3-phosphocholine; 1-O-Alkyl-2-acetyl-3-acyl-sn-glycerol; 1-Alkyl-2-acylglycerophosphoethanolamine; 1-(1-Alkenyl)-sn-glycero-3-phosphocholine; 2-Acetyl-1-alkyl-sn-glycero-3-phosphocholine; 1-(1-Alkenyl)-sn-glycero-3-phosphoethanolamine; O-1-Alk-1-enyl-2-acyl-sn-glycero-3-phosphoethanolamine; 1-Radyl-2-acyl-sn-glycero-3-phosphocholine; 2-Acyl-1-alkyl-sn-glycero-3-phosphate; 1-(1-Alkenyl)-sn-glycerol; 1-(1-Alkenyl)-sn-glycero-3-phosphate; 2-Acyl-1-(1-alkenyl)-sn-glycero-3-phosphate; Seminolipid; Galactosyl-1-alkyl-2-acylglycerol

This pathway is Ether lipid metabolism - Providencia stuartii MRSN 2154.
KEGG pathway psi00565
Class: Metabolism > Lipid metabolism

Related pathways
- Glycerophospholipid metabolism
